Organism: Lactuca sativa
Source: MapMan bin assignment (PLAZA 5.0)

Ferrochelatase (4):
Lsat_1_v5_gn_1_25121, Lsat_1_v5_gn_2_36961, Lsat_1_v5_gn_5_48840, Lsat_1_v5_gn_8_99540

Oxygenase (3):
Lsat_1_v5_gn_6_113601, Lsat_1_v5_gn_7_45260, Lsat_1_v5_gn_8_58600

Phytochromobilin synthase (1):
Lsat_1_v5_gn_3_113801

MapMan bin: Coenzyme metabolism > tetrapyrrol biosynthesis > heme biosynthesis and modification
Identifier: 7.12.5
Parent bin: Coenzyme metabolism > tetrapyrrol biosynthesis
Child terms with annotated genes: Coenzyme metabolism > tetrapyrrol biosynthesis > heme biosynthesis and modification > ferrochelatase (4); Coenzyme metabolism > tetrapyrrol biosynthesis > heme biosynthesis and modification > heme oxygenase (3); Coenzyme metabolism > tetrapyrrol biosynthesis > heme biosynthesis and modification > phytochromobilin synthase (1)
